Organism: Aegilops tauschii
Source: MapMan bin assignment (PLAZA 5.0)

Genes assigned to this bin (4):
AET1Gv20383300, AET4Gv20788100, AET5Gv20571500, AET7Gv20447900

MapMan bin: Cell cycle organisation > cell cycle control > cyclin-dependent regulation > cyclin-dependent protein kinase inhibitor activities > inhibitor (KRP/ICK)
Identifier: 13.1.1.3.1
Parent bin: Cell cycle organisation > cell cycle control > cyclin-dependent regulation > cyclin-dependent protein kinase inhibitor activities
